Organism: Rubellimicrobium mesophilum DSM 19309. Proteins placed by automatic annotation (unreviewed entries).

Sub-pathway: isocitrate from oxaloacetate
Step 1 of 2: citrate synthase (unknown stereospecificity) (EC 2.3.3.16); citrate (Si)-synthase (EC 2.3.3.1). Genes: Rumeso_02184 (A0A017HPL0)
  oxaloacetate + acetyl-CoA + H2O = citrate + CoA + H(+) [RHEA:16845]
Step 2 of 2: aconitate hydratase (EC 4.2.1.3); 2-methylisocitrate dehydratase (EC 4.2.1.99). Genes: Rumeso_01319 (A0A017HRY5)
  citrate = D-threo-isocitrate [RHEA:10336]
  (2S,3R)-3-hydroxybutane-1,2,3-tricarboxylate = 2-methyl-cis-aconitate + H2O [RHEA:17941]

Sub-pathway: succinate from succinyl-CoA (ligase route)
Step 1 of 1: succinate--CoA ligase (ADP-forming) (EC 6.2.1.5); succinate--CoA ligase (GDP-forming) (EC 6.2.1.4). Genes: sucD (Rumeso_01892, A0A017HQ26)
  succinate + ATP + CoA = succinyl-CoA + ADP + phosphate [RHEA:17661]
  GTP + succinate + CoA = succinyl-CoA + GDP + phosphate [RHEA:22120]
Step 1 of 1: succinate--CoA ligase (ADP-forming) (EC 6.2.1.5); succinate--CoA ligase (GDP-forming) (EC 6.2.1.4); malate--CoA ligase (EC 6.2.1.9). Genes: sucC (Rumeso_01891, A0A017HQ81)
  succinate + ATP + CoA = succinyl-CoA + ADP + phosphate [RHEA:17661]
  GTP + succinate + CoA = succinyl-CoA + GDP + phosphate [RHEA:22120]
  (S)-malate + ATP + CoA = (S)-malyl-CoA + ADP + phosphate [RHEA:26193]

Sub-pathway: fumarate from succinate (eukaryal route)
Step 1 of 1: succinate dehydrogenase (EC 1.3.5.1). Genes: Rumeso_00394 (A0A017HUC2), Rumeso_00390 (A0A017HVA6)
  a quinone + succinate = fumarate + a quinol [RHEA:40523]

Sub-pathway: (S)-malate from fumarate
Step 1 of 1: fumarate hydratase (EC 4.2.1.2). Genes: fumC (Rumeso_00599, A0A017HTP1)
  (S)-malate = fumarate + H2O [RHEA:12460]

Not placed at a step:
Other members. Genes: Rumeso_00396 (A0A017HWF9)

Pathway: tricarboxylic acid cycle (carbohydrate metabolism) in Rubellimicrobium mesophilum DSM 19309.
